CD34
Organism: Canis lupus familiaris
Protein name: Hematopoietic progenitor cell antigen CD34

Receptors in cell-cell communication lists:
- SELE (E-selectin): listed by ConnectomeDB2025; inferred from the human pair; PMID 29296932
- SELL: listed by ConnectomeDB2025; inferred from the human pair; PMID 7692600, 8977216
- SELP: listed by ConnectomeDB2025; inferred from the human pair; PMID 29296932